Phytoene biosynthesis in Microstroma glucosiphilum

Class: Carotenoid biosynthesis. Proteins placed by automatic annotation (unreviewed entries).

Sub-pathway: all-trans-phytoene from geranylgeranyl diphosphate
Step 1 of 1: 15-cis-phytoene synthase (EC 2.5.1.32); lycopene beta-cyclase (EC 5.5.1.19). Genes: BCV69DRAFT_251316 (A0A316U1J9)
  2 (2E,6E,10E)-geranylgeranyl diphosphate = 15-cis-phytoene + 2 diphosphate [RHEA:34475]
  gamma-carotene = all-trans-beta-carotene [RHEA:32239]
  all-trans-lycopene = gamma-carotene [RHEA:32219]
